2763657.3 (emmamglass/ProbioticsAndWomensHealth): Exchange and demand reactions
Organism: Congzhengia minquanensis
50 reactions.

Boundary reactions, extracellular, both ways: L-Phenylalanine; L-Methionine; Folate; Thiamin; Pyridoxol; L-Tyrosine; L-Asparagine; L-Tryptophan; Cl-; L-Valine; Tetrathionate; Mg; Mn2+; PAN; BIOT; Na+; Riboflavin; Adenosine; Co2+; L-Glutamate; Deoxycytidine; Nicotinamide; Phosphate; L-Proline; Fe2+; Citrulline; Ca2+; L-Histidine; Citrate; L-Alanine; Oxaloacetate; Thyminose; L-Leucine; K+; Sulfite; methymenaquinol 7; H+; D-mannose-6-phosphate; H2O; L-Arginine; L-Aspartate; L-Cysteine; L-Glutamine; Glycine; L-Isoleucine; L-Lysine; L-Serine; L-Threonine; D-Glucose.

Boundary reactions, cytosol, leaves the system: Biomass.